Organism: Burkholderia cepacia GG4
Category: Metabolite Pathway / Metabolic
Propagated by homology from SMP0002079

Reactions among these elements:
1. Adenosine triphosphate + Biotin + Biotin-Carboxyl Carrying Protein => Hydrogen Ion + Adenosine monophosphate + Pyrophosphate + Biotinylated [BCCP monomer]; catalyst: biotin-[acetyl-CoA carboxylase] synthetase
2. Biotinylated [BCCP monomer] => a biotinylated [BCCP dimer]

Proteins:
Acetyl-coenzyme A carboxylase carboxyl transferase subunit alpha; Acetyl-coenzyme A carboxylase carboxyl transferase subunit beta; Biotin carboxyl carrier protein of acetyl-CoA carboxylase

Genes in the diagram:
GEM_0533, accA, accD, GEM_3259, GEM_2916

Compounds and other labels in the diagram:
a biotinylated [BCCP dimer]; Acetyl-CoA; Adenosine diphosphate; Adenosine monophosphate; Adenosine triphosphate; Biotin; Biotin-Carboxyl Carrying Protein; Biotinylated [BCCP monomer]; carboxylated-biotinylated [BCCP dimer]; Hydrogen carbonate; Hydrogen Ion; Malonyl-CoA; Phosphate; Pyrophosphate; Water

Summary:
The assembly of a biotin-carboxyl carrier protein starts with a biotin carboxyl carrier protein monomer interacting with an ATP, and a biotin through a biotin -acetyl-coa-carboxylase ligase resulting in the release of a hydrogen ion, an AMP, a diphosphate and a biotynylated BCCP monomer. The latter compound reacts spontaneously to create a biotinylated BCCP dimer. This compound in turn reacts with a hydrogen carbonate and an ATP driven biotin carboxylase resulting in the release of ADP, a hydrogen Ion , a phosphate and a carboxylated biotinylated BCCP dimer. This complex can be degraded by reacting with water, an acetyl0CoA, and an ATP driven acetyl-CoA carboxyltransferase resulting in the release of a hydrogen ion, a phosphate, an ADP, a malonyl-CoA and a biotynylated BCCP dimer

Pathway: Biotin-Carboxyl Carrier Protein Assembly (SMP0361542)